Pathway: Peroxisome - Shewanella livingstonensis
KEGG pathway slj04146
Organism: Shewanella livingstonensis (Prokaryotes > Bacteria > other Gammaproteobacteria > Shewanella)
Genes are placed on KEGG's reference pathway by orthology. The organism may not use every step.
Class: Cellular Processes > Transport and catabolism

[Genes]
  EGC82_00605: long-chain fatty acid--CoA ligase [K01897; EC 6.2.1.3]
  EGC82_10890: long-chain-fatty-acid--CoA ligase [K01897; EC 6.2.1.3]
  fadD (EGC82_13075): long-chain-fatty-acid--CoA ligase FadD [K01897; EC 6.2.1.3]
  EGC82_17580: long-chain fatty acid--CoA ligase [K01897; EC 6.2.1.3]
  EGC82_20670: AMP-dependent synthetase [K01897; EC 6.2.1.3]
  EGC82_03620: alanine--glyoxylate aminotransferase family protein [K00830; EC 2.6.1.44, 2.6.1.45, 2.6.1.51]
  EGC82_09850: NADP-dependent isocitrate dehydrogenase [K00031; EC 1.1.1.42]
  EGC82_15560: hydroxymethylglutaryl-CoA lyase [K01640; EC 4.1.3.4]
  EGC82_00135: catalase family peroxidase [K03781; EC 1.11.1.6]
  sodB (EGC82_13020): superoxide dismutase [Fe] [K04564; EC 1.15.1.1]
